Protein modification > phosphorylation > TKL protein kinase superfamily > LRR-VI protein kinase families
Setaria italica, MapMan bin assignment (PLAZA 5.0)

Identifier: 18.4.1.6
Parent bin: Protein modification > phosphorylation > TKL protein kinase superfamily
Child terms with annotated genes: Protein modification > phosphorylation > TKL protein kinase superfamily > LRR-VI protein kinase families > protein kinase (LRR-VI-1) (4); Protein modification > phosphorylation > TKL protein kinase superfamily > LRR-VI protein kinase families > protein kinase (LRR-VI-2) (10)

Protein modification > phosphorylation > TKL protein kinase superfamily > LRR-VI protein kinase families > protein kinase (LRR-VI-1) (4):
- Seita.2G044400
- Seita.4G229500
- Seita.8G109000
- Seita.9G060300

Protein modification > phosphorylation > TKL protein kinase superfamily > LRR-VI protein kinase families > protein kinase (LRR-VI-2) (10):
Seita.2G442600 Seita.3G010300 Seita.3G148600 Seita.3G209100 Seita.3G279400 Seita.5G146300 Seita.5G267900 Seita.7G180600 Seita.8G019600 Seita.9G439200
